A KEGG organism pathway
Organism: Rhizobium binxianense (Prokaryotes > Bacteria > Alphaproteobacteria > Rhizobium)
The steps and any description are KEGG's general ones. This genome's genes are matched to them by orthology.

Reaction sequence 1
(1) Phosphoenolpyruvate + D-Erythrose 4-phosphate => 2-Dehydro-3-deoxy-D-arabino-heptonate 7-phosphate. Phosphoenolpyruvate + D-Erythrose 4-phosphate + H2O <=> 2-Dehydro-3-deoxy-D-arabino-heptonate 7-phosphate + Orthophosphate (R01826, EC 2.5.1.54). Catalysed by 3-deoxy-7-phosphoheptulonate synthase: PO860_10270, PO860_10300.
(2) 2-Dehydro-3-deoxy-D-arabino-heptonate 7-phosphate => 3-Dehydroquinate. 2-Dehydro-3-deoxy-D-arabino-heptonate 7-phosphate <=> 3-Dehydroquinate + Orthophosphate (R03083, EC 4.2.3.4). Catalysed by 3-dehydroquinate synthase: aroB (PO860_18660).
(3) 3-Dehydroquinate <=> 3-Dehydroshikimate. 3-Dehydroquinate <=> 3-Dehydroshikimate + H2O (R03084, EC 4.2.1.10). Catalysed by 3-dehydroquinate dehydratase II: aroQ (PO860_07720), aroQ (PO860_09900).
(4) 3-Dehydroshikimate <=> Shikimate. Shikimate + NADP+ <=> 3-Dehydroshikimate + NADPH + H+ (R02413, EC 1.1.1.25). Catalysed by shikimate dehydrogenase: PO860_20285.
(5) Shikimate => Shikimate 3-phosphate. ATP + Shikimate <=> ADP + Shikimate 3-phosphate (R02412, EC 2.7.1.71). Catalysed by shikimate kinase: PO860_08125, PO860_18665.
(6) Shikimate 3-phosphate <=> 5-O-(1-Carboxyvinyl)-3-phosphoshikimate. Phosphoenolpyruvate + Shikimate 3-phosphate <=> Orthophosphate + 5-O-(1-Carboxyvinyl)-3-phosphoshikimate (R03460, EC 2.5.1.19). Catalysed by 3-phosphoshikimate 1-carboxyvinyltransferase: PO860_02695.
(7) 5-O-(1-Carboxyvinyl)-3-phosphoshikimate => Chorismate. 5-O-(1-Carboxyvinyl)-3-phosphoshikimate <=> Chorismate + Orthophosphate (R01714, EC 4.2.3.5). Catalysed by chorismate synthase: aroC (PO860_02925).

Reaction sequence 2
(1) Chorismate => Anthranilate. Chorismate + Ammonia <=> Anthranilate + Pyruvate + H2O (R00985, EC 4.1.3.27). Catalysed by anthranilate synthase: PO860_14630. Alternatively: Chorismate + L-Glutamine <=> Anthranilate + Pyruvate + L-Glutamate (R00986, EC 4.1.3.27). Catalysed by anthranilate synthase: PO860_14630.
(2) Anthranilate <=> N-(5-Phospho-D-ribosyl)anthranilate. N-(5-Phospho-D-ribosyl)anthranilate + Diphosphate <=> Anthranilate + 5-Phospho-alpha-D-ribose 1-diphosphate (R01073, EC 2.4.2.18). Catalysed by anthranilate phosphoribosyltransferase: trpD (PO860_09300).
(3) N-(5-Phospho-D-ribosyl)anthranilate <=> 1-(2-Carboxyphenylamino)-1-deoxy-D-ribulose 5-phosphate (R03509, EC 5.3.1.24). Catalysed by phosphoribosylanthranilate isomerase: PO860_20370.
(4) 1-(2-Carboxyphenylamino)-1-deoxy-D-ribulose 5-phosphate <=> Indoleglycerol phosphate. 1-(2-Carboxyphenylamino)-1-deoxy-D-ribulose 5-phosphate <=> Indoleglycerol phosphate + CO2 + H2O (R03508, EC 4.1.1.48). Catalysed by indole-3-glycerol phosphate synthase: trpC (PO860_09305).
(5) Indoleglycerol phosphate <=> L-Tryptophan. L-Serine + Indoleglycerol phosphate <=> L-Tryptophan + D-Glyceraldehyde 3-phosphate + H2O (R02722, EC 4.2.1.20). Catalysed by tryptophan synthase alpha chain: trpA (PO860_20380); tryptophan synthase beta chain: trpB (PO860_20375).

Reaction sequence 3
(1) Chorismate <=> Prephenate (R01715, EC 5.4.99.5). Catalysed by chorismate mutase: PO860_19370.
(2) Prephenate => Phenylpyruvate. Prephenate <=> Phenylpyruvate + H2O + CO2 (R01373, EC 4.2.1.51). Catalysed by prephenate dehydratase: PO860_20975.
(3) Phenylpyruvate <=> L-Phenylalanine. L-Phenylalanine + 2-Oxoglutarate <=> Phenylpyruvate + L-Glutamate (R00694, EC 2.6.1.1, 2.6.1.9). Catalysed by aspartate aminotransferase: PO860_14220; histidinol-phosphate aminotransferase: PO860_05030, hisC (PO860_18585), hisC (PO860_19765).

Further reactions
* Prephenate <=> 3-(4-Hydroxyphenyl)pyruvate. Prephenate + NAD+ <=> 3-(4-Hydroxyphenyl)pyruvate + CO2 + NADH + H+ (R01728, EC 1.3.1.12). Catalysed by cyclohexadieny/prephenate dehydrogenase: PO860_18580.
* 3-(4-Hydroxyphenyl)pyruvate <=> L-Tyrosine. L-Tyrosine + 2-Oxoglutarate <=> 3-(4-Hydroxyphenyl)pyruvate + L-Glutamate (R00734, EC 2.6.1.1, 2.6.1.9). Catalysed by aspartate aminotransferase: PO860_14220; histidinol-phosphate aminotransferase: PO860_05030, hisC.
* L-Arogenate => L-Tyrosine. L-Arogenate + NAD+ <=> L-Tyrosine + CO2 + NADH + H+ (R00732, EC 1.3.1.43). Catalysed by cyclohexadieny/prephenate dehydrogenase: PO860_18580.
* L-Arogenate => L-Phenylalanine. L-Arogenate <=> L-Phenylalanine + H2O + CO2 (R00691, EC 4.2.1.51). Catalysed by prephenate dehydratase: PO860_20975.
* Shikimate <=> 3-Dehydroshikimate. Shikimate + PQQ <=> 3-Dehydroshikimate + PQQH2 (R02415, EC 1.1.5.8). Catalysed by quinate dehydrogenase (quinone): PO860_16240.
* Shikimate <=> 3-Dehydroshikimate. Shikimate + NAD+ <=> 3-Dehydroshikimate + NADH + H+ (R06847, EC 1.1.1.24). Catalysed by quinate/shikimate dehydrogenase (NAD+): PO860_09910.
* Indoleglycerol phosphate <=> Indole. Indoleglycerol phosphate <=> Indole + D-Glyceraldehyde 3-phosphate (R02340, EC 4.2.1.20). Catalysed by tryptophan synthase alpha chain: trpA; tryptophan synthase beta chain: trpB.
* Indole => L-Tryptophan. L-Serine + Indole <=> L-Tryptophan + H2O (R00674, EC 4.2.1.20). Catalysed by tryptophan synthase alpha chain: trpA; tryptophan synthase beta chain: trpB.
* L-Phenylalanine => L-Tyrosine. Tetrahydrobiopterin + L-Phenylalanine + Oxygen <=> Dihydrobiopterin + L-Tyrosine + H2O (R01795, EC 1.14.16.1). Catalysed by phenylalanine-4-hydroxylase: PO860_06985.
* Quinate <=> 3-Dehydroquinate. Quinate + NAD+ <=> 3-Dehydroquinate + NADH + H+ (R01872, EC 1.1.1.24). Catalysed by quinate/shikimate dehydrogenase (NAD+): PO860_09910.
* Quinate <=> 3-Dehydroquinate. Quinate + PQQ <=> PQQH2 + 3-Dehydroquinate (R01873, EC 1.1.5.8). Catalysed by quinate dehydrogenase (quinone): PO860_16240.

The pathway described above: Phenylalanine, tyrosine and tryptophan biosynthesis - Rhizobium binxianense
KEGG pathway rbin00400
Class: Metabolism > Amino acid metabolism

Modules complete in this genome
* Shikimate pathway, phosphoenolpyruvate + erythrose-4P => chorismate (M00022)
* Tryptophan biosynthesis, chorismate => tryptophan (M00023)
